Lipoprotein biosynthesis (diacylglyceryl transfer) in Parabacteroides gordonii MS-1 = DSM 23371

Class: Protein modification. Proteins placed by automatic annotation (unreviewed entries).

Member: phosphatidylglycerol--prolipoprotein diacylglyceryl transferase (EC 2.5.1.145). Genes: lgt (HMPREF1536_02637, A0A0F5JCE3)
  L-cysteinyl-[prolipoprotein] + a 1,2-diacyl-sn-glycero-3-phospho-(1'-sn-glycerol) = an S-1,2-diacyl-sn-glyceryl-L-cysteinyl-[prolipoprotein] + sn-glycerol 1-phosphate + H(+) [RHEA:56712]
